# Phytohormone action > gibberellin > modification and degradation

Organism: Oryza alta
Source: MapMan bin assignment (PLAZA 5.0)

Phytohormone action > gibberellin > modification and degradation > gibberellin modification enzyme (ELA) (10):
GWHGAZTO084347, GWHGAZTO010209, GWHGAZTO093080, GWHGAZTO074043, GWHGAZTO081239, GWHGAZTO035429, GWHGAZTO013435, GWHGAZTO065423, GWHGAZTO010211, GWHGAZTO023916

Phytohormone action > gibberellin > modification and degradation > gibberellin-A12 hydration enzyme (GAS2) (3):
- GWHGAZTO099223
- GWHGAZTO096348
- GWHGAZTO049776

Phytohormone action > gibberellin > modification and degradation > gibberellin 2-oxidase (Ga2-Ox) (9):
- GWHGAZTO005126
- GWHGAZTO084633
- GWHGAZTO033245
- GWHGAZTO036156
- GWHGAZTO082305
- GWHGAZTO057460
- GWHGAZTO035699
- GWHGAZTO085087
- GWHGAZTO040675

Identifier: 11.6.3
Parent bin: Phytohormone action > gibberellin
Child terms with annotated genes: Phytohormone action > gibberellin > modification and degradation > gibberellin modification enzyme (ELA) (10); Phytohormone action > gibberellin > modification and degradation > gibberellin-A12 hydration enzyme (GAS2) (3); Phytohormone action > gibberellin > modification and degradation > gibberellin 2-oxidase (Ga2-Ox) (9)
